Ligand: CSPG4
Organism: Sus scrofa

Receptors in cell-cell communication lists:
- ITGA3: listed by ConnectomeDB2025; inferred from the human pair; PMID 15181153
- ITGB1 (Integrin beta-1): listed by ConnectomeDB2025; inferred from the human pair; PMID 15181153
- LGALS3: listed by ConnectomeDB2025; inferred from the human pair; PMID 15181153